3,4-dihydroxybenzoate biosynthesis in Tilletia indica

Class: Aromatic compound metabolism. Proteins placed by automatic annotation (unreviewed entries).

Sub-pathway: 3,4-dihydroxybenzoate from 3-dehydroquinate
Step 1 of 2: 3-dehydroquinate dehydratase (EC 4.2.1.10). Genes: A4X13_0g7024 (A0A177T5S1)
  3-dehydroquinate = 3-dehydroshikimate + H2O [RHEA:21096]
